# RNA processing > pre-mRNA splicing > spliceosome assembly and disassembly > Intron-Lariat Spliceosome (ILS) complex > component STIPL

Organism: Arabidopsis thaliana
Source: MapMan bin assignment (PLAZA 5.0)

Genes assigned to this bin (2):
- STIPL1 (GC-rich sequence DNA-binding factor-like protein with Tuftelin interacting domain-containing protein)
- AT2G42330 (GC-rich sequence DNA-binding factor-like protein with Tuftelin interacting domain-containing protein)

Identifier: 16.2.7.3.2
Parent bin: RNA processing > pre-mRNA splicing > spliceosome assembly and disassembly > Intron-Lariat Spliceosome (ILS) complex
